Organism: Olea europaea var. sylvestris
Source: Oeuropaea_sylvestrisCyc enzyme list, placed on PMN pathways by enzyme name (computationally predicted pathway/genome database)

Reaction steps:
1. L-phenylalanine => trans-cinnamate + ammonium (EC 4.3.1.25, 4.3.1.24)
   enzyme: phenylalanine ammonia-lyase, encoded by Oeu015307.1, Oeu010922.1, Oeu036623.1, Oeu055584.1, Oeu055571.1, Oeu050307.1, Oeu014383.1, Oeu045213.2
2. H+ + trans-cinnamate + dioxygen + NADPH => H2O + NADP+ + 4-coumarate (EC 1.14.13.11)
   enzyme: cinnamate 4-hydroxylase, encoded by Oeu000965.1, Oeu015574.1, Oeu011383.2

Genes (11): Oeu015307.1, Oeu010922.1, Oeu036623.1, Oeu055584.1, Oeu055571.1, Oeu050307.1, Oeu014383.1, Oeu045213.2, Oeu000965.1, Oeu015574.1, Oeu011383.2

The pathway described above is: phenylpropanoid biosynthesis, initial reactions

Identifier: PWY1F-467
Pathway class: Cinnamate Biosynthesis
Part of: superpathway of scopolin and esculin biosynthesis
Linked pathways: 4-coumarate -> free phenylpropanoid acid biosynthesis -> phenylpropanoid biosynthesis -> flavonoid biosynthesis
Evidence in the reference record: experimental
References: PMID 15276452, 9449848, 9235908

Summary (from the reference record of this pathway):
The enzyme catalyzing the reaction from phenylalanin to trans-cinnamate, i.e. phenylalanine ammonia-lyase (PAL) has been characterized in Arabidopsis thaliana [PMID 15276452]. The next step is catalyzed by a cytochrome P450 dependent monooxygenase, i.e. cinnamate-4-hydroxylase that has been found together with its corresponding reductase in Arabidopsis. Its molecular function has been confirmed as recombinant proteins in yeast [PMID 9449848] [PMID 9235908]. Coumarate is a branching compound that gives rise to a variety of secondary compounds such as flavonoids, stilbenes and lignin.
